# Dihydrolipoyllysine-residue acetyltransferase component of pyruvate dehydrogenase complex, mitochondrial (dlat-1, UniProt Q19749)

Organism: Caenorhabditis elegans
Cofactors: (R)-lipoic acid
EC: 2.3.1.12

## Function
The pyruvate dehydrogenase complex catalyzes the overall conversion of pyruvate to acetyl-CoA and CO(2). It contains multiple copies of three enzymatic components: pyruvate dehydrogenase (E1), dihydrolipoamide acetyltransferase (E2) and lipoamide dehydrogenase (E3).

## Reactions catalysed
Acetyl-CoA + Dihydrolipoamide-E <=> Coenzyme A + S-Acetyldihydrolipoamide-E